Glycine, serine and threonine metabolism - Tomitella fengzijianii
KEGG pathway toy00260
Organism: Tomitella fengzijianii (Prokaryotes > Bacteria > Actinomycetota > Tomitella)
Genes are placed on KEGG's reference pathway by orthology. The organism may not use every step.
Class: Metabolism > Amino acid metabolism

Threonine biosynthesis, aspartate => homoserine => threonine (module M00018, complete in this genome):
1. L-Aspartate => 4-Phospho-L-aspartate. ATP + L-Aspartate <=> ADP + 4-Phospho-L-aspartate (R00480, EC 2.7.2.4). Catalysed by aspartate kinase: FO059_02550.
2. 4-Phospho-L-aspartate => L-Aspartate 4-semialdehyde. L-Aspartate 4-semialdehyde + Orthophosphate + NADP+ <=> 4-Phospho-L-aspartate + NADPH + H+ (R02291, EC 1.2.1.11). Catalysed by aspartate-semialdehyde dehydrogenase: FO059_02555.
3. L-Aspartate 4-semialdehyde <=> L-Homoserine. L-Homoserine + NAD+ <=> L-Aspartate 4-semialdehyde + NADH + H+ (R01773, EC 1.1.1.3). Catalysed by homoserine dehydrogenase: FO059_08020. Alternatively: L-Homoserine + NADP+ <=> L-Aspartate 4-semialdehyde + NADPH + H+ (R01775, EC 1.1.1.3). Catalysed by homoserine dehydrogenase: FO059_08020.
4. L-Homoserine => O-Phospho-L-homoserine. ATP + L-Homoserine <=> ADP + O-Phospho-L-homoserine (R01771, EC 2.7.1.39). Catalysed by homoserine kinase: FO059_08030.
5. O-Phospho-L-homoserine => L-Threonine. O-Phospho-L-homoserine + H2O <=> L-Threonine + Orthophosphate (R01466, EC 4.2.3.1). Catalysed by threonine synthase: FO059_08025.

Ectoine biosynthesis, aspartate => ectoine (module M00033, complete in this genome):
1. L-Aspartate => 4-Phospho-L-aspartate. Reaction R00480 (FO059_02550), as in step 1 of module M00018.
2. 4-Phospho-L-aspartate => L-Aspartate 4-semialdehyde. Reaction R02291 (FO059_02555), as in step 2 of module M00018.
3. L-Aspartate 4-semialdehyde => L-2,4-Diaminobutanoate. L-Glutamate + L-Aspartate 4-semialdehyde <=> 2-Oxoglutarate + L-2,4-Diaminobutanoate (R06977, EC 2.6.1.76). Catalysed by diaminobutyrate-2-oxoglutarate transaminase: ectB (FO059_12850).
4. L-2,4-Diaminobutanoate => N(gamma)-Acetyldiaminobutyrate. L-2,4-Diaminobutanoate + Acetyl-CoA <=> N(gamma)-Acetyldiaminobutyrate + CoA (R06978, EC 2.3.1.178). Catalysed by L-2,4-diaminobutyric acid acetyltransferase: ectA (FO059_12845).
5. N(gamma)-Acetyldiaminobutyrate => Ectoine. N(gamma)-Acetyldiaminobutyrate <=> H2O + Ectoine (R06979, EC 4.2.1.108). Catalysed by L-ectoine synthase: FO059_12855.

Betaine biosynthesis, choline => betaine (module M00555, complete in this genome):
1. Choline => Betaine aldehyde. Choline + Oxygen <=> Betaine aldehyde + Hydrogen peroxide (R01022, EC 1.1.3.17). Catalysed by choline oxidase: FO059_06125.
2. Betaine aldehyde => Betaine. Betaine aldehyde + NAD+ + H2O <=> Betaine + NADH + 2 H+ (R02565, EC 1.2.1.8). Catalysed by betaine-aldehyde dehydrogenase: FO059_06130. Alternatively: Betaine aldehyde + NADP+ + H2O <=> Betaine + NADPH + 2 H+ (R02566, EC 1.2.1.8). Catalysed by betaine-aldehyde dehydrogenase: FO059_06130. Alternatively: Betaine aldehyde + Oxygen + H2O <=> Betaine + Hydrogen peroxide (R08211, EC 1.1.3.17). Catalysed by choline oxidase: FO059_06125.

Serine biosynthesis, glycerate-3P => serine (module M00020, complete in this genome):
1. 3-Phospho-D-glycerate <=> 3-Phosphonooxypyruvate. 3-Phospho-D-glycerate + NAD+ <=> 3-Phosphonooxypyruvate + NADH + H+ (R01513, EC 1.1.1.95). Catalysed by D-3-phosphoglycerate dehydrogenase / 2-oxoglutarate reductase: FO059_10925.
2. 3-Phosphonooxypyruvate <=> O-Phospho-L-serine. O-Phospho-L-serine + 2-Oxoglutarate <=> 3-Phosphonooxypyruvate + L-Glutamate (R04173, EC 2.6.1.52). Catalysed by phosphoserine aminotransferase: FO059_06090.
3. O-Phospho-L-serine => L-Serine. O-Phospho-L-serine + H2O <=> L-Serine + Orthophosphate (R00582, EC 3.1.3.3). Catalysed by phosphoserine phosphatase: serB (FO059_13410).

Glycine cleavage system (module M00621, complete in this genome):
1. Glycine + Lipoylprotein <=> [Protein]-S8-aminomethyldihydrolipoyllysine + CO2 (R03425, EC 1.4.4.2). Catalysed by glycine cleavage system P protein (glycine dehydrogenase): gcvP (FO059_08290).
2. [Protein]-S8-aminomethyldihydrolipoyllysine + Tetrahydrofolate <=> Dihydrolipoylprotein + 5,10-Methylenetetrahydrofolate + Ammonia (R04125, EC 2.1.2.10). Catalysed by glycine cleavage system T protein (aminomethyltransferase): gcvT (FO059_12045).
3. Dihydrolipoylprotein => Lipoylprotein. Dihydrolipoylprotein + NAD+ <=> Lipoylprotein + NADH + H+ (R03815, EC 1.8.1.4). Catalysed by dihydrolipoyl dehydrogenase: lpdA (FO059_14475).
4. From the substrate of step 2: Glycine + Tetrahydrofolate => Ammonia + 5,10-Methylenetetrahydrofolate. Glycine + Tetrahydrofolate + NAD+ <=> 5,10-Methylenetetrahydrofolate + Ammonia + CO2 + NADH + H+ (R01221, EC 1.4.1.27). Catalysed by glycine cleavage system P protein (glycine dehydrogenase): gcvP; dihydrolipoyl dehydrogenase: lpdA; glycine cleavage system T protein (aminomethyltransferase): gcvT; glycine cleavage system H protein: gcvH (FO059_08265).

Further reactions:
* Glycine <=> L-Serine. 5,10-Methylenetetrahydrofolate + Glycine + H2O <=> Tetrahydrofolate + L-Serine (R00945, EC 2.1.2.1). Catalysed by glycine hydroxymethyltransferase: FO059_07075.
* L-Serine => Pyruvate. L-Serine <=> Pyruvate + Ammonia (R00220, EC 4.3.1.19). Catalysed by threonine dehydratase: ilvA (FO059_11690), FO059_13170.
* L-Serine + L-Homocysteine => L-Cystathionine. L-Serine + L-Homocysteine <=> L-Cystathionine + H2O (R01290, EC 4.2.1.22). Catalysed by cystathionine beta-synthase: FO059_06855.
* Ectoine => 5-Hydroxyectoine. Ectoine + 2-Oxoglutarate + Oxygen <=> 5-Hydroxyectoine + Succinate + CO2 (R08050, EC 1.14.11.55). Catalysed by ectoine hydroxylase: thpD (FO059_13125).
* L-Threonine => 2-Oxobutanoate. L-Threonine <=> 2-Oxobutanoate + Ammonia (R00996, EC 4.3.1.19). Catalysed by threonine dehydratase: ilvA, FO059_13170.
* L-Serine => L-Cysteine. L-Serine + Hydrogen sulfide <=> L-Cysteine + H2O (R00891, EC 4.2.1.22). Catalysed by cystathionine beta-synthase: FO059_06855.
* L-Serine => Phosphatidylserine. CDP-diacylglycerol + L-Serine <=> CMP + Phosphatidylserine (R01800, EC 2.7.8.8). Catalysed by CDP-diacylglycerol---serine O-phosphatidyltransferase: FO059_14730.
* L-Serine => L-Tryptophan. L-Serine + Indoleglycerol phosphate <=> L-Tryptophan + D-Glyceraldehyde 3-phosphate + H2O (R02722, EC 4.2.1.20). Catalysed by tryptophan synthase alpha chain: FO059_11465; tryptophan synthase beta chain: trpB (FO059_11470).
* D-Glycerate => 2-Phospho-D-glycerate. D-Glycerate + ATP <=> 2-Phospho-D-glycerate + ADP (R08572, EC 2.7.1.165). Catalysed by glycerate 2-kinase: FO059_12020.
* 2-Phospho-D-glycerate <=> 3-Phospho-D-glycerate (R01518, EC 5.4.2.11). Catalysed by 2,3-bisphosphoglycerate-dependent phosphoglycerate mutase: FO059_14300.

Modules complete in this genome:
* Serine biosynthesis, glycerate-3P => serine (M00020)
* Ectoine biosynthesis, aspartate => ectoine (M00033)
* Threonine biosynthesis, aspartate => homoserine => threonine (M00018)
* Betaine biosynthesis, choline => betaine (M00555)
* Glycine cleavage system (M00621)
